Biotin biosynthesis in Cloacibacterium normanense NRS-1

Genome GCF_003860565.1 (Bacteroidota); 3 of 8 orthologous groups present.

- UbiE, Ubiquinone/menaquinone biosynthesis C-methylase UbiE/MenG (COG2226): EB819_RS04325 (WP_069798354.1, 279 aa), EB819_RS04330 (WP_069798356.1, 206 aa), EB819_RS05155 (WP_069799072.1, 254 aa), EB819_RS06200 (WP_069796606.1, 238 aa)
- BioF, 7-keto-8-aminopelargonate synthetase (COG0156; EC 2.3.1.47): EB819_RS02925 (WP_069797293.1, 398 aa), EB819_RS05435 (WP_069799269.1, 424 aa)
  6-carboxyhexanoyl-[ACP] + L-alanine + H(+) = (8S)-8-amino-7-oxononanoate + holo-[ACP] + CO2
- BirA2, Biotin-protein ligase (COG0340; EC 6.3.4.15): EB819_RS11985 (WP_069800038.1, 236 aa)
  biotin + L-lysyl-[protein] + ATP = N(6)-biotinyl-L-lysyl-[protein] + AMP + diphosphate + H(+)
Not found in this genome: CypX (COG2124), BioW (COG1424), BioA (COG0161), BioD (COG0132), BioB (COG0502)
